Pyridoxal 5'-phosphate salvage in Aspergillus rambellii

Class: Cofactor metabolism. Proteins placed by automatic annotation (unreviewed entries).

Other members. Genes: ARAM_001019 (A0A0F8XSH8)
